Selenocysteinyl-tRNA(Sec) biosynthesis in Tamilnaduibacter salinus

Class: Aminoacyl-tRNA biosynthesis. Proteins placed by automatic annotation (unreviewed entries).

Sub-pathway: L-seryl-tRNA(Sec) from L-serine and tRNA(Sec)
Step 1 of 1: serine--tRNA ligase (EC 6.1.1.11). Genes: serS (CF392_13780, A0A2A2HZS7)
  tRNA(Sec) + L-serine + ATP = L-seryl-tRNA(Sec) + AMP + diphosphate + H(+) [RHEA:42580]
  tRNA(Ser) + L-serine + ATP = L-seryl-tRNA(Ser) + AMP + diphosphate + H(+) [RHEA:12292]
